Glycolysis / Gluconeogenesis - Fervidicoccus fontis
KEGG pathway ffo00010
Organism: Fervidicoccus fontis (Prokaryotes > Archaea > Thermoproteota > Fervidicoccus)
The steps and any description are KEGG's general ones. This genome's genes are matched to them by orthology.
Class: Metabolism > Carbohydrate metabolism

Glycolysis is the process of converting glucose into pyruvate and generating small amounts of ATP (energy) and NADH (reducing power). It is a central pathway that produces important precursor metabolites: six-carbon compounds of glucose-6P and fructose-6P and three-carbon compounds of glycerone-P, glyceraldehyde-3P, glycerate-3P, phosphoenolpyruvate, and pyruvate. Acetyl-CoA, another important precursor metabolite, is produced by oxidative decarboxylation of pyruvate. When the enzyme genes of this pathway are examined in completely sequenced genomes, the reaction steps of three-carbon compounds from glycerone-P to pyruvate form a conserved core module, which is found in almost all organisms and which sometimes contains operon structures in bacterial genomes. Gluconeogenesis is a synthesis pathway of glucose from noncarbohydrate precursors. It is essentially a reversal of glycolysis with minor variations of alternative paths.

Gluconeogenesis, oxaloacetate => fructose-6P (module M00003, complete in this genome)
1. Oxaloacetate => Phosphoenolpyruvate. ATP + Oxaloacetate <=> ADP + Phosphoenolpyruvate + CO2 (R00341, EC 4.1.1.49). Catalysed by phosphoenolpyruvate carboxykinase (ATP): FFONT_0613.
2. Phosphoenolpyruvate <=> 2-Phospho-D-glycerate. 2-Phospho-D-glycerate <=> Phosphoenolpyruvate + H2O (R00658, EC 4.2.1.11). Catalysed by enolase 1/2/3: FFONT_0133.
3. 2-Phospho-D-glycerate <=> 3-Phospho-D-glycerate (R01518, EC 5.4.2.12). Catalysed by 2,3-bisphosphoglycerate-independent phosphoglycerate mutase: FFONT_1131.
4. 3-Phospho-D-glycerate <=> 3-Phospho-D-glyceroyl phosphate. ATP + 3-Phospho-D-glycerate <=> ADP + 3-Phospho-D-glyceroyl phosphate (R01512, EC 2.7.2.3). Catalysed by phosphoglycerate kinase: FFONT_0408.
5. 3-Phospho-D-glyceroyl phosphate <=> D-Glyceraldehyde 3-phosphate. D-Glyceraldehyde 3-phosphate + Orthophosphate + NAD+ <=> 3-Phospho-D-glyceroyl phosphate + NADH + H+ (R01061, EC 1.2.1.59). Catalysed by glyceraldehyde-3-phosphate dehydrogenase (NAD(P)+) (phosphorylating): FFONT_0242. Alternatively: D-Glyceraldehyde 3-phosphate + Orthophosphate + NADP+ <=> 3-Phospho-D-glyceroyl phosphate + NADPH + H+ (R01063, EC 1.2.1.59). Catalysed by glyceraldehyde-3-phosphate dehydrogenase (NAD(P)+) (phosphorylating): FFONT_0242.
6. D-Glyceraldehyde 3-phosphate <=> Glycerone phosphate (R01015, EC 5.3.1.1). Catalysed by triosephosphate isomerase (TIM): FFONT_0900.
7. Glycerone phosphate + D-Glyceraldehyde 3-phosphate <=> D-Fructose 1,6-bisphosphate. D-Fructose 1,6-bisphosphate <=> Glycerone phosphate + D-Glyceraldehyde 3-phosphate (R01068, EC 4.1.2.13). Catalysed by fructose 1,6-bisphosphate aldolase/phosphatase: FFONT_0961.
8. D-Fructose 1,6-bisphosphate => D-Fructose 6-phosphate. D-Fructose 1,6-bisphosphate + H2O <=> D-Fructose 6-phosphate + Orthophosphate (R00762, EC 3.1.3.11). Catalysed by fructose 1,6-bisphosphate aldolase/phosphatase: FFONT_0961.

Glycolysis (Embden-Meyerhof pathway), glucose => pyruvate (module M00001, partly present)
1. alpha-D-Glucose => alpha-D-Glucose 6-phosphate. Reaction R01786 or R02189 or R09085. No gene is listed for this step.
2. alpha-D-Glucose 6-phosphate <=> D-Fructose 6-phosphate (R13199, EC 5.3.1.9). Catalysed by glucose/mannose-6-phosphate isomerase: FFONT_0489.
3. D-Fructose 6-phosphate => D-Fructose 1,6-bisphosphate. Reaction R00756 or R05805. No gene is listed for this step.
4. D-Fructose 1,6-bisphosphate <=> Glycerone phosphate + D-Glyceraldehyde 3-phosphate. Reaction R01068 (FFONT_0961), as in step 7 of module M00003.
5. Glycerone phosphate <=> D-Glyceraldehyde 3-phosphate. Reaction R01015 (FFONT_0900), as in step 6 of module M00003.
6. D-Glyceraldehyde 3-phosphate <=> 3-Phospho-D-glyceroyl phosphate. Reaction R01061 (FFONT_0242), as in step 5 of module M00003. Alternatively: Reaction R01063 (FFONT_0242), as in step 5 of module M00003.
7. 3-Phospho-D-glyceroyl phosphate <=> 3-Phospho-D-glycerate. Reaction R01512 (FFONT_0408), as in step 4 of module M00003.
8. 3-Phospho-D-glycerate <=> 2-Phospho-D-glycerate. Reaction R01518 (FFONT_1131), as in step 3 of module M00003.
9. 2-Phospho-D-glycerate <=> Phosphoenolpyruvate. Reaction R00658 (FFONT_0133), as in step 2 of module M00003.
10. Phosphoenolpyruvate => Pyruvate. ATP + Pyruvate <=> ADP + Phosphoenolpyruvate (R00200, EC 2.7.1.40). Catalysed by pyruvate kinase: FFONT_0340.

Further reactions
- Pyruvate <=> Acetyl-CoA. 2 Reduced ferredoxin + Acetyl-CoA + CO2 + 2 H+ <=> 2 Oxidized ferredoxin + Pyruvate + CoA (R01196, EC 1.2.7.1, 1.2.7.11). Catalysed by pyruvate ferredoxin oxidoreductase alpha subunit: FFONT_0327, FFONT_0933, FFONT_1205; pyruvate ferredoxin oxidoreductase beta subunit: FFONT_0326, FFONT_0934, FFONT_1204; pyruvate ferredoxin oxidoreductase delta subunit: FFONT_1206, FFONT_0328; pyruvate ferredoxin oxidoreductase gamma subunit: FFONT_1207, FFONT_0329; 2-oxoglutarate/2-oxoacid ferredoxin oxidoreductase subunit alpha: FFONT_0552; 2-oxoglutarate/2-oxoacid ferredoxin oxidoreductase subunit beta: FFONT_0551.
- Enzyme N6-(dihydrolipoyl)lysine <=> Enzyme N6-(lipoyl)lysine. Enzyme N6-(dihydrolipoyl)lysine + NAD+ <=> Enzyme N6-(lipoyl)lysine + NADH + H+ (R07618, EC 1.8.1.4). Catalysed by dihydrolipoyl dehydrogenase: FFONT_0888.
- alpha-D-Glucose 6-phosphate <=> beta-D-Glucose 6-phosphate (R02739, EC 5.3.1.9). Catalysed by glucose/mannose-6-phosphate isomerase: FFONT_0489.
- alpha-D-Glucose 6-phosphate <=> beta-D-Fructose 6-phosphate (R02740, EC 5.3.1.9). Catalysed by glucose/mannose-6-phosphate isomerase: FFONT_0489.
- D-Glyceraldehyde 3-phosphate => 3-Phospho-D-glycerate. D-Glyceraldehyde 3-phosphate + NADP+ + H2O <=> 3-Phospho-D-glycerate + NADPH + H+ (R01058, EC 1.2.1.90). Catalysed by glyceraldehyde-3-phosphate dehydrogenase [NAD(P)+]: FFONT_0138.
- D-Glyceraldehyde 3-phosphate => 3-Phospho-D-glycerate. D-Glyceraldehyde 3-phosphate + NAD+ + H2O <=> 3-Phospho-D-glycerate + NADH + H+ (R10860, EC 1.2.1.90). Catalysed by glyceraldehyde-3-phosphate dehydrogenase [NAD(P)+]: FFONT_0138.
- Pyruvate <=> Phosphoenolpyruvate. ATP + Pyruvate + Orthophosphate <=> AMP + Phosphoenolpyruvate + Diphosphate (R00206, EC 2.7.9.1). Catalysed by pyruvate, orthophosphate dikinase: FFONT_0343.
- Acetyl-CoA => Acetate. ATP + Acetate + CoA <=> ADP + Acetyl-CoA + Orthophosphate (R00229, EC 6.2.1.13). Catalysed by acetate---CoA ligase (ADP-forming) subunit alpha: FFONT_0423, FFONT_0734, FFONT_1024; acetate---CoA ligase (ADP-forming) subunit beta: FFONT_1213.
- D-Glucose 1-phosphate <=> alpha-D-Glucose 6-phosphate (R00959, EC 5.4.2.2). Catalysed by phosphomannomutase / phosphoglucomutase: FFONT_0402.

Compounds on the reference map, across all species
Pyruvate; Acetyl-CoA; D-Glucose; Acetate; Oxaloacetate; Thiamin diphosphate; Phosphoenolpyruvate; Acetaldehyde; D-Fructose 6-phosphate; D-Glucose 1-phosphate; Glycerone phosphate; D-Glyceraldehyde 3-phosphate; (S)-Lactate; 3-Phospho-D-glycerate; beta-D-Glucose; 3-Phospho-D-glyceroyl phosphate; alpha-D-Glucose; D-Fructose 1,6-bisphosphate; Ethanol; 2-Phospho-D-glycerate; alpha-D-Glucose 6-phosphate; 2,3-Bisphospho-D-glycerate; beta-D-Glucose 6-phosphate; Salicin; 2-(alpha-Hydroxyethyl)thiamine diphosphate; Arbutin; Arbutin 6-phosphate; Salicin 6-phosphate; Enzyme N6-(lipoyl)lysine; Enzyme N6-(dihydrolipoyl)lysine; [Dihydrolipoyllysine-residue acetyltransferase] S-acetyldihydrolipoyllysine

Modules complete in this genome
- Glycolysis, core module involving three-carbon compounds (M00002)
- Gluconeogenesis, oxaloacetate => fructose-6P (M00003)
- Pyruvate oxidation, pyruvate => acetyl-CoA (M00307)

Related pathways
- Citrate cycle (TCA cycle); Pentose phosphate pathway; Starch and sucrose metabolism; Pyruvate metabolism; Propanoate metabolism; Carbon fixation by Calvin cycle
